Organism: Pseudomonas asplenii. Proteins placed by automatic annotation (unreviewed entries).

Sub-pathway: 4-amino-4-deoxy-alpha-L-arabinose undecaprenyl phosphate from UDP-4-deoxy-4-formamido-beta-L-arabinose and undecaprenyl phosphate
Step 1 of 2: undecaprenyl-phosphate 4-deoxy-4-formamido-L-arabinose transferase (EC 2.4.2.53). Genes: arnC (PF66_01450, A0A0M9GIK2), arnC (SAMN05216598_4488, A0A1H1YKV4)
  UDP-4-deoxy-4-formamido-beta-L-arabinose + di-trans,octa-cis-undecaprenyl phosphate = 4-deoxy-4-formamido-alpha-L-arabinopyranosyl di-trans,octa-cis-undecaprenyl phosphate + UDP [RHEA:27722]
Step 2 of 2: 4-deoxy-4-formamido-L-arabinose-phosphoundecaprenol deformylase (EC 3.5.1.n3). Genes: arnD (PF66_01452, A0A0N0E4Z9), arnD (SAMN05216598_4490, A0A1H1YKW5)
  4-deoxy-4-formamido-alpha-L-arabinopyranosyl di-trans,octa-cis-undecaprenyl phosphate + H2O = 4-amino-4-deoxy-alpha-L-arabinopyranosyl di-trans,octa-cis-undecaprenyl phosphate + formate [RHEA:27734]

Pathway: 4-amino-4-deoxy-alpha-L-arabinose undecaprenyl phosphate biosynthesis (glycolipid biosynthesis) in Pseudomonas asplenii.
